Lipid metabolism > fatty acid biosynthesis > mitochondrial fatty acid synthase (mtFAS) system > enoyl-ACP reductase (mtER)
Magnolia biondii, MapMan bin assignment (PLAZA 5.0)

Identifier: 5.1.5.7
Parent bin: Lipid metabolism > fatty acid biosynthesis > mitochondrial fatty acid synthase (mtFAS) system

Genes assigned to this bin (1):
- MBI19_g13322_MAGBIO
